One subsystem of 2494702.15 (emmamglass/ProbioticsAndWomensHealth), a genome-scale metabolic model of Enterobacter huaxiensis: 9 reactions and 14 genes.
The model file names no subsystems; reactions are grouped by the subsystem or pathway that their identifiers have in BiGG, VMH, KEGG or MetaCyc, so a group may be only a fragment of its pathway.
The model names genes by KEGG entries, such as kphy:AOZ06_24390. These are probably homologs, not this organism's own genes.

reaction | equation | compartment | EC | gene rule | PMID
4-isopropenyl-7-methyloxepan-2-one lactonohydrolase | (4S,7R)-4-Isopropenyl-7-methyl-2-oxo-oxepanone + H2O -> (3S)-6-Hydroxy-3-isopropenyl-heptanoate + H+ | cytosol | 3.1.1.83 | kphy:AOZ06_24390 or dsu:Dsui_1821 or lmoi:VV02_16325 or lmoi:VV02_08280 or zal:AZF00_12560 | -
Perillyl-alcohol:NAD+ oxidoreductase | Perillyl alcohol + NAD <-> Perillaldehyde + NADH + H+ | cytosol | 1.1.1.144 | ag:AAC25032 | -
Aldehyde:NAD+ oxidoreductase | H2O + NAD + Perillaldehyde <-> Perillic acid + NADH + 2 H+ | cytosol | 1.2.1.3 | eau:DI57_15715 | -
limonene,NADPH:oxygen oxidoreductase | (+)-Limonene + NADPH + O2 + H+ -> Limonene oxide + H2O + NADP | cytosol | 1.14.13.107 | msa:Mycsm_05927 or cmb:CSW64_14700 or gta:BCM27_22070 or rha:RHA1_ro11046 | -
(S)-limonene,NADH:oxygen oxidoreductase | NADH + O2 + H+ + Limonene -> (4S)-Limonene-1,2-epoxide + H2O + NAD | cytosol | 1.14.13.107 | msa:Mycsm_05927 or cmb:CSW64_14700 or gta:BCM27_22070 or rha:RHA1_ro11046 | -
Limonene 1,2-Monooxygenase | NADH + O2 + H+ + (+)-Limonene -> H2O + NAD + Limonene oxide | cytosol | 1.14.13.107 | msa:Mycsm_05927 or cmb:CSW64_14700 or gta:BCM27_22070 or rha:RHA1_ro11046 | -
(S)-limonene,NADPH:oxygen oxidoreductase | NADPH + O2 + H+ + Limonene -> H2O + NADP + (4S)-Limonene-1,2-epoxide | cytosol | 1.14.13.107 | msa:Mycsm_05927 or cmb:CSW64_14700 or gta:BCM27_22070 or rha:RHA1_ro11046 | -
trans-2-Methyl-5-isopropylhexa-2,5-dienoyl-CoA hydro-lyase | trans-2-Methyl-5-isopropylhexa-2,5-dienoyl-CoA + H2O <-> 3-Hydroxy-2,6-dimethyl-5-methylene-heptanoyl-CoA | cytosol | 4.2.1.17 | elg:BH714_12100 or lni:CWR52_01825 or eclz:LI64_20915 | -
cis-2-Methyl-5-isopropylhexa-2,5-dienoyl-CoA hydro-lyase | cis-2-Methyl-5-isopropylhexa-2,5-dienoyl-CoA + H2O <-> 3-Hydroxy-2,6-dimethyl-5-methylene-heptanoyl-CoA | cytosol | 4.2.1.17 | elg:BH714_12100 or lni:CWR52_01825 or eclz:LI64_20915 | -

Genes: kphy:AOZ06_24390, dsu:Dsui_1821, lmoi:VV02_16325, lmoi:VV02_08280, zal:AZF00_12560, ag:AAC25032, msa:Mycsm_05927, cmb:CSW64_14700, gta:BCM27_22070, rha:RHA1_ro11046, elg:BH714_12100, lni:CWR52_01825, eclz:LI64_20915, eau:DI57_15715

Subsystem: Limonene and pinene degradation